# RNA processing > pre-mRNA splicing > U12-type-intron-specific minor spliceosome > U11 small nuclear ribonucleoprotein particle (snRNP)

Organism: Physcomitrium patens
Source: MapMan bin assignment (PLAZA 5.0)

RNA processing > pre-mRNA splicing > U12-type-intron-specific minor spliceosome > U11 small nuclear ribonucleoprotein particle (snRNP) > protein factor (U11-35K) (1):
- Pp3c12_15180

RNA processing > pre-mRNA splicing > U12-type-intron-specific minor spliceosome > U11 small nuclear ribonucleoprotein particle (snRNP) > protein factor (U11-48K) (1):
LOC112294467

RNA processing > pre-mRNA splicing > U12-type-intron-specific minor spliceosome > U11 small nuclear ribonucleoprotein particle (snRNP) > protein factor (U11-59K) (1):
- LOC112281540 (U11/U12 small nuclear ribonucleoprotein 59 kDa protein)

Identifier: 16.2.4.1
Parent bin: RNA processing > pre-mRNA splicing > U12-type-intron-specific minor spliceosome
Child terms with annotated genes: RNA processing > pre-mRNA splicing > U12-type-intron-specific minor spliceosome > U11 small nuclear ribonucleoprotein particle (snRNP) > protein factor (U11-35K) (1); RNA processing > pre-mRNA splicing > U12-type-intron-specific minor spliceosome > U11 small nuclear ribonucleoprotein particle (snRNP) > protein factor (U11-48K) (1); RNA processing > pre-mRNA splicing > U12-type-intron-specific minor spliceosome > U11 small nuclear ribonucleoprotein particle (snRNP) > protein factor (U11-59K) (1)
